Riboflavin biosynthesis in Streptomyces diacarni

Class: Cofactor biosynthesis. Proteins placed by automatic annotation (unreviewed entries).

Sub-pathway: 2-hydroxy-3-oxobutyl phosphate from D-ribulose 5-phosphate
Step 1 of 1: 3,4-dihydroxy-2-butanone-4-phosphate synthase (EC 4.1.99.12); GTP cyclohydrolase II (EC 3.5.4.25). Genes: ribBA (DTL70_27375, A0A367EJB6)
  D-ribulose 5-phosphate = (2S)-2-hydroxy-3-oxobutyl phosphate + formate + H(+) [RHEA:18457]
  GTP + 4 H2O = 2,5-diamino-6-hydroxy-4-(5-phosphoribosylamino)-pyrimidine + formate + 2 phosphate + 3 H(+) [RHEA:23704]

Sub-pathway: 5-amino-6-(D-ribitylamino)uracil from GTP
Step 2 of 4: diaminohydroxyphosphoribosylaminopyrimidine deaminase (EC 3.5.4.26); 5-amino-6-(5-phosphoribosylamino)uracil reductase (EC 1.1.1.193). Genes: ribD (DTL70_27360, A0A367EGR9)
  2,5-diamino-6-hydroxy-4-(5-phosphoribosylamino)-pyrimidine + H2O + H(+) = 5-amino-6-(5-phospho-D-ribosylamino)uracil + NH4(+) [RHEA:21868]
  5-amino-6-(5-phospho-D-ribitylamino)uracil + NADP(+) = 5-amino-6-(5-phospho-D-ribosylamino)uracil + NADPH + H(+) [RHEA:17845]

Sub-pathway: riboflavin from 2-hydroxy-3-oxobutyl phosphate and 5-amino-6-(D-ribitylamino)uracil
Step 1 of 2: 6,7-dimethyl-8-ribityllumazine synthase (EC 2.5.1.78). Genes: ribH (DTL70_27380, A0A367EGY2)
  (2S)-2-hydroxy-3-oxobutyl phosphate + 5-amino-6-(D-ribitylamino)uracil = 6,7-dimethyl-8-(1-D-ribityl)lumazine + phosphate + 2 H2O + H(+) [RHEA:26152]
